Thiamine metabolism - Rhodanobacter glycinis
KEGG pathway rgl00730
Organism: Rhodanobacter glycinis (Prokaryotes > Bacteria > other Gammaproteobacteria > Rhodanobacter)
The steps and any description are KEGG's general ones. This genome's genes are matched to them by orthology.
Only part of this genome's gene assignments is listed here.
Class: Metabolism > Metabolism of cofactors and vitamins

Thiamine biosynthesis, archaea, AIR (+ NAD+) => TMP/TPP (module M00896, partly present):
Step 1: Glycine + NAD+ => ADP-5-ethyl-4-methylthiazole-2-carboxylate. Reaction R12026.
Step 2: ADP-5-ethyl-4-methylthiazole-2-carboxylate => 2-(2-Carboxy-4-methylthiazol-5-yl)ethyl phosphate. Reaction R10711.
Step 3: New starting compound: Aminoimidazole ribotide => 4-Amino-2-methyl-5-(phosphooxymethyl)pyrimidine. Aminoimidazole ribotide + S-Adenosyl-L-methionine <=> 4-Amino-2-methyl-5-(phosphooxymethyl)pyrimidine + 5'-Deoxyadenosine + L-Methionine + Formate + CO (R03472, EC 4.1.99.17). Catalysed by phosphomethylpyrimidine synthase: thiC (CS053_16760).
Step 4: 4-Amino-2-methyl-5-(phosphooxymethyl)pyrimidine => 4-Amino-5-hydroxymethyl-2-methylpyrimidine diphosphate. ATP + 4-Amino-2-methyl-5-(phosphooxymethyl)pyrimidine <=> ADP + 4-Amino-5-hydroxymethyl-2-methylpyrimidine diphosphate (R04509, EC 2.7.4.7). Catalysed by hydroxymethylpyrimidine/phosphomethylpyrimidine kinase: thiD (CS053_07510).
Step 5: 4-Amino-5-hydroxymethyl-2-methylpyrimidine diphosphate + 2-(2-Carboxy-4-methylthiazol-5-yl)ethyl phosphate => Thiamin monophosphate. Reaction R10712.
Step 6: Thiamin monophosphate => Thiamin diphosphate. ATP + Thiamin monophosphate <=> ADP + Thiamin diphosphate (R00617, EC 2.7.4.16). Catalysed by thiamine-monophosphate kinase: thiL (CS053_14460).

Further reactions:
* Thiamin monophosphate => Thiamine. Thiamin monophosphate + H2O <=> Thiamine + Orthophosphate (R02135, EC 3.1.3.100). Catalysed by ribosome biogenesis GTPase / thiamine phosphate phosphatase: rsgA (CS053_03100), rsgA (CS053_04055).
* 4-Amino-5-hydroxymethyl-2-methylpyrimidine => 4-Amino-2-methyl-5-(phosphooxymethyl)pyrimidine. ATP + 4-Amino-5-hydroxymethyl-2-methylpyrimidine <=> ADP + 4-Amino-2-methyl-5-(phosphooxymethyl)pyrimidine (R03471, EC 2.7.1.49). Catalysed by hydroxymethylpyrimidine/phosphomethylpyrimidine kinase: thiD.
* Thiamin diphosphate => Thiamin monophosphate. Thiamin diphosphate + H2O <=> Thiamin monophosphate + Orthophosphate (R00615, EC 3.6.1.-). Catalysed by ribosome biogenesis GTPase / thiamine phosphate phosphatase: rsgA.
* D-Glyceraldehyde 3-phosphate + Pyruvate => 1-Deoxy-D-xylulose 5-phosphate. Pyruvate + D-Glyceraldehyde 3-phosphate <=> 1-Deoxy-D-xylulose 5-phosphate + CO2 (R05636, EC 2.2.1.7). Catalysed by 1-deoxy-D-xylulose-5-phosphate synthase: CS053_04675.
